RNA polymerase - Paraurantiacibacter namhicola
KEGG pathway anh03020
Organism: Paraurantiacibacter namhicola (Prokaryotes > Bacteria > Alphaproteobacteria > Paraurantiacibacter)
Projected from a reference pathway through KEGG orthologs, so not all of it need apply to this organism.
Class: Genetic Information Processing > Transcription

## Genes
  rpoB (A6F65_00185): DNA-directed RNA polymerase subunit beta [K03043; EC 2.7.7.6]
  rpoC (A6F65_00184): DNA-directed RNA polymerase subunit beta' [K03046; EC 2.7.7.6]
  rpoA (A6F65_01335): DNA-directed RNA polymerase subunit alpha [K03040; EC 2.7.7.6]
  rpoZ (A6F65_00091): DNA-directed RNA polymerase subunit omega [K03060; EC 2.7.7.6]
